Pathway: Mannose type O-glycan biosynthesis - Mycetocola spongiae
KEGG pathway mspo00515
Organism: Mycetocola spongiae (Prokaryotes > Bacteria > Actinomycetota > Mycetocola)
The steps and any description are KEGG's general ones. This genome's genes are matched to them by orthology.
Class: Metabolism > Glycan biosynthesis and metabolism

## Reactions
* Dolichyl phosphate D-mannose + [Protein]-L-serine => (Man)1 (Ser/Thr)1. Dolichyl phosphate D-mannose + [Protein]-L-serine <=> Dolichyl phosphate + G13027 (R07620, EC 2.4.1.109). Catalysed by dolichyl-phosphate-mannose-protein mannosyltransferase: KXZ72_13400.
